Bacillus sp. WP8

Carbohydrate-active enzymes of this genome, by CAZy family (locus or protein name [GenBank protein]).
Taxonomy ID: 756828
Lineage: cellular organisms; Bacteria; Bacillati; Bacillota; Bacilli; Caryophanales; Bacillaceae; Bacillus; unclassified Bacillus (in: firmicutes)
Glycoside Hydrolases (GH) in 36 proteins; GlycosylTransferases (GT) in 38 proteins; Polysaccharide Lyases (PL) in 3 proteins; Carbohydrate Esterases (CE) in 11 proteins; Carbohydrate-Binding Modules (CBM) in 13 proteins

GH1
  QR42_08860 [AIZ60371.1]
  QR42_17840 [AIZ62019.1]
  QR42_01350 [AIZ58995.1]
  QR42_10715 [AIZ60718.1]
  QR42_17720 [AIZ61996.1]
  QR42_18165 [AIZ62081.1]
  QR42_18255 [AIZ62098.1]
  QR42_05800 (fragment) [AIZ59791.1]
GH3
  QR42_00990 [AIZ58936.1]
GH4
  QR42_03440 [AIZ59366.1]
  QR42_03470 [AIZ59371.1]
  QR42_08905 [AIZ60380.1]
  QR42_17550 [AIZ61965.1]
GH5
  QR42_07965 [AIZ60203.1]
GH9+CBM3
  QR42_07950 [AIZ60200.1]
GH10
  QR42_07960 [AIZ60202.1]
GH11
  QR42_09300 [AIZ60448.1]
GH13
  QR42_03780 [AIZ59429.1]
GH16
  QR42_02755 [AIZ59247.1]
GH23
  QR42_05605 [AIZ59756.1]
  QR42_09390 [AIZ60465.1]
GH28
  QR42_15055 [AIZ61496.1]
GH30
  QR42_08890 [AIZ60377.1]
GH32
  QR42_17320 [AIZ61922.1]
GH38
  QR42_01375 [AIZ59000.1]
GH42
  QR42_18080 [AIZ62065.1]
GH43+CBM6
  QR42_08895 [AIZ60378.1]
GH43+CBM91
  QR42_09320 [AIZ60452.1]
GH48
  QR42_07955 [AIZ60201.1]
GH51
  QR42_12660 [AIZ61078.1]
GH53
  QR42_18075 [AIZ62064.1]
GH73
  QR42_16250 [AIZ61722.1]
GH105
  QR42_13410 [AIZ61219.1]
GH126
  QR42_02430 [AIZ59191.1]
GH171
  QR42_00985 [AIZ58935.1]
GT1
  QR42_15605 [AIZ61600.1]
GT2
  QR42_02445 [AIZ59194.1]
  QR42_03520 [AIZ59381.1]
  QR42_03580 [AIZ59392.1]
  QR42_04115 [AIZ59491.1]
  QR42_09630 [AIZ60512.1]
  QR42_13590 [AIZ61253.1]
  QR42_15505 [AIZ61581.1]
  QR42_15520 [AIZ61584.1]
  QR42_15895 [AIZ61654.1]
  QR42_16105 [AIZ61694.1]
  QR42_16340 [AIZ61739.1]
  QR42_17065 [AIZ61876.1]
  QR42_17285 [AIZ61915.1]
  QR42_17240 [AIZ62339.1]
GT4
  QR42_15525 [AIZ61585.1]
  QR42_16215 [AIZ61716.1]
  QR42_10025 [AIZ60587.1]
  QR42_15515 [AIZ61583.1]
  QR42_16130 [AIZ61699.1]
  QR42_16100 [AIZ62324.1]
  QR42_16220 [AIZ61717.1]
GT4+GT4
  QR42_16200 [AIZ61713.1]
  QR42_16255 [AIZ61723.1]
GT26
  QR42_16240 [AIZ61721.1]
GT28
  QR42_07240 [AIZ60062.1]
  QR42_09795 [AIZ60542.1]
GT51
  QR42_14295 [AIZ62299.1]
  QR42_04990 [AIZ59637.1]
  QR42_16965 [AIZ61856.1]
  QR42_09965 [AIZ60575.1]
GT119
  QR42_17355 [AIZ61929.1]
  QR42_07235 [AIZ60061.1]
  QR42_07045 [AIZ60027.1]
GT122
  QR42_15510 [AIZ61582.1]
GTnc
  QR42_03515 [AIZ59380.1]
  QR42_03525 [AIZ59382.1]
  QR42_17210 [AIZ61901.1]
PL1
  QR42_17605 [AIZ62342.1]
PL9
  QR42_17530 [AIZ61961.1]
PLnc
  QR42_16195 [AIZ61712.1]
CE4
  QR42_00945 [AIZ58932.1]
  QR42_03875 [AIZ59448.1]
  QR42_08080 [AIZ60226.1]
  QR42_11630 [AIZ60892.1]
  QR42_11670 [AIZ60899.1]
  QR42_15570 [AIZ61593.1]
CE7
  QR42_01840 [AIZ59084.1]
CE8
  QR42_09230 [AIZ60434.1]
CE9
  QR42_15795 [AIZ61634.1]
CE12
  QR42_03995 [AIZ59469.1]
CE14
  QR42_10030 [AIZ60588.1]
CBM50
  QR42_05990 [AIZ59826.1]
  QR42_10300 [AIZ60642.1]
  QR42_12265 [AIZ61004.1]
  QR42_12405 [AIZ61030.1]
  QR42_10335 [AIZ60649.1]
  QR42_14005 [AIZ61308.1]
CBM50+CBM50
  QR42_04670 [AIZ59577.1]
  QR42_09420 [AIZ60470.1]
CBM50+CBM50+CBM50+CBM50
  QR42_09495 [AIZ60485.1]
CBM50+CBM50+GH18
  QR42_00120 [AIZ58792.1]